GMP biosynthesis in Dubosiella newyorkensis

Class: Purine metabolism. Proteins placed by automatic annotation (unreviewed entries).

Sub-pathway: GMP from XMP (L-Gln route)
Step 1 of 1: GMP synthase (glutamine-hydrolyzing) (EC 6.3.5.2). Genes: guaA (BO225_03405, A0A1U7NP74)
  XMP + L-glutamine + ATP + H2O = GMP + L-glutamate + AMP + diphosphate + 2 H(+) [RHEA:11680]
